L-leucine biosynthesis in Paecilomyces variotii

Class: Amino-acid biosynthesis. Proteins placed by automatic annotation (unreviewed entries).

Sub-pathway: L-leucine from 3-methyl-2-oxobutanoate
Step 2 of 4: 3-isopropylmalate dehydratase (EC 4.2.1.33). Genes: C8Q69DRAFT_466576 (A0A443HUS6)
  (2R,3S)-3-isopropylmalate = (2S)-2-isopropylmalate [RHEA:32287]
Step 3 of 4: 3-isopropylmalate dehydrogenase (EC 1.1.1.85). Genes: C8Q69DRAFT_415356 (A0A443HYD6)
  (2R,3S)-3-isopropylmalate + NAD(+) = 4-methyl-2-oxopentanoate + CO2 + NADH [RHEA:32271]
